IMP biosynthesis via de novo pathway in Mycolicibacterium canariasense

Class: Purine metabolism. Proteins placed by automatic annotation (unreviewed entries).

Sub-pathway: IMP from 5-formamido-1-(5-phospho-D-ribosyl)imidazole-4-carboxamide
Step 1 of 1: IMP cyclohydrolase (EC 3.5.4.10); phosphoribosylaminoimidazolecarboxamide formyltransferase (EC 2.1.2.3). Genes: purH (RMCC_1260, A0A117I953)
  IMP + H2O = 5-formamido-1-(5-phospho-D-ribosyl)imidazole-4-carboxamide [RHEA:18445]
  (6R)-10-formyltetrahydrofolate + 5-amino-1-(5-phospho-beta-D-ribosyl)imidazole-4-carboxamide = 5-formamido-1-(5-phospho-D-ribosyl)imidazole-4-carboxamide + (6S)-5,6,7,8-tetrahydrofolate [RHEA:22192]

Sub-pathway: N(1)-(5-phospho-D-ribosyl)glycinamide from 5-phospho-alpha-D-ribose 1-diphosphate
Step 1 of 2: amidophosphoribosyltransferase (EC 2.4.2.14). Genes: purF (RMCC_1453, A0A117I9A1)
  5-phospho-beta-D-ribosylamine + L-glutamate + diphosphate = 5-phospho-alpha-D-ribose 1-diphosphate + L-glutamine + H2O [RHEA:14905]
Step 2 of 2: phosphoribosylamine--glycine ligase (EC 6.3.4.13). Genes: purD (RMCC_1482, A0A100WAN3)
  5-phospho-beta-D-ribosylamine + glycine + ATP = N(1)-(5-phospho-beta-D-ribosyl)glycinamide + ADP + phosphate + H(+) [RHEA:17453]

Sub-pathway: N(2)-formyl-N(1)-(5-phospho-D-ribosyl)glycinamide from N(1)-(5-phospho-D-ribosyl)glycinamide (10-formyl THF route)
Step 1 of 1: phosphoribosylglycinamide formyltransferase 1 (EC 2.1.2.2). Genes: purN (RMCC_1261, A0A117I975)
  N(1)-(5-phospho-beta-D-ribosyl)glycinamide + (6R)-10-formyltetrahydrofolate = N(2)-formyl-N(1)-(5-phospho-beta-D-ribosyl)glycinamide + (6S)-5,6,7,8-tetrahydrofolate + H(+) [RHEA:15053]

Sub-pathway: N(2)-formyl-N(1)-(5-phospho-D-ribosyl)glycinamide from N(1)-(5-phospho-D-ribosyl)glycinamide (formate route)
Step 1 of 1: phosphoribosylglycinamide formyltransferase 2 (EC 6.3.1.21). Genes: purT (RMCC_4381, A0A124E2P2)
  N(1)-(5-phospho-beta-D-ribosyl)glycinamide + formate + ATP = N(2)-formyl-N(1)-(5-phospho-beta-D-ribosyl)glycinamide + ADP + phosphate + H(+) [RHEA:24829]

Sub-pathway: 5-amino-1-(5-phospho-D-ribosyl)imidazole from N(2)-formyl-N(1)-(5-phospho-D-ribosyl)glycinamide
Step 1 of 2: phosphoribosylformylglycinamidine synthase (EC 6.3.5.3). Genes: purL (RMCC_1460, A0A100WAH0), purS (RMCC_1467, A0A100WAM2)
  N(2)-formyl-N(1)-(5-phospho-beta-D-ribosyl)glycinamide + L-glutamine + ATP + H2O = 2-formamido-N(1)-(5-O-phospho-beta-D-ribosyl)acetamidine + L-glutamate + ADP + phosphate + H(+) [RHEA:17129]
Step 1 of 2: phosphoribosylformylglycinamidine synthase (EC 6.3.5.3); glutaminase (EC 3.5.1.2). Genes: purQ (RMCC_1466, A0A124E1R7)
  N(2)-formyl-N(1)-(5-phospho-beta-D-ribosyl)glycinamide + L-glutamine + ATP + H2O = 2-formamido-N(1)-(5-O-phospho-beta-D-ribosyl)acetamidine + L-glutamate + ADP + phosphate + H(+) [RHEA:17129]
  L-glutamine + H2O = L-glutamate + NH4(+) [RHEA:15889]
Step 2 of 2: phosphoribosylformylglycinamidine cyclo-ligase (EC 6.3.3.1). Genes: purM (RMCC_1452, A0A100WAL4)
  2-formamido-N(1)-(5-O-phospho-beta-D-ribosyl)acetamidine + ATP = 5-amino-1-(5-phospho-beta-D-ribosyl)imidazole + ADP + phosphate + H(+) [RHEA:23032]

Sub-pathway: 5-amino-1-(5-phospho-D-ribosyl)imidazole-4-carboxylate from 5-amino-1-(5-phospho-D-ribosyl)imidazole (N5-CAIR route)
Step 1 of 2: 5-(carboxyamino)imidazole ribonucleotide synthase (EC 6.3.4.18). Genes: purK (RMCC_5954, A0A124E371)
  5-amino-1-(5-phospho-beta-D-ribosyl)imidazole + hydrogencarbonate + ATP = 5-carboxyamino-1-(5-phospho-D-ribosyl)imidazole + ADP + phosphate + 2 H(+) [RHEA:19317]
Step 2 of 2: 5-(carboxyamino)imidazole ribonucleotide mutase (EC 5.4.99.18). Genes: purE (RMCC_5953, A0A124E362)
  5-carboxyamino-1-(5-phospho-D-ribosyl)imidazole + H(+) = 5-amino-1-(5-phospho-D-ribosyl)imidazole-4-carboxylate [RHEA:13193]

Sub-pathway: 5-amino-1-(5-phospho-D-ribosyl)imidazole-4-carboxamide from 5-amino-1-(5-phospho-D-ribosyl)imidazole-4-carboxylate
Step 1 of 2: phosphoribosylaminoimidazolesuccinocarboxamide synthase (EC 6.3.2.6). Genes: purC (RMCC_1475, A0A100WAI3)
  5-amino-1-(5-phospho-D-ribosyl)imidazole-4-carboxylate + L-aspartate + ATP = (2S)-2-[5-amino-1-(5-phospho-beta-D-ribosyl)imidazole-4-carboxamido]succinate + ADP + phosphate + 2 H(+) [RHEA:22628]
Step 2 of 2: adenylosuccinate lyase (EC 4.3.2.2). Genes: RMCC_1479 (A0A100WAK2)
  N(6)-(1,2-dicarboxyethyl)-AMP = fumarate + AMP [RHEA:16853]
  (2S)-2-[5-amino-1-(5-phospho-beta-D-ribosyl)imidazole-4-carboxamido]succinate = 5-amino-1-(5-phospho-beta-D-ribosyl)imidazole-4-carboxamide + fumarate [RHEA:23920]

Sub-pathway: formate from 10-formyl-5,6,7,8-tetrahydrofolate
Step 1 of 1: formyltetrahydrofolate deformylase (EC 3.5.1.10). Genes: purU (RMCC_2980, A0A100WCL2)
  (6R)-10-formyltetrahydrofolate + H2O = (6S)-5,6,7,8-tetrahydrofolate + formate + H(+) [RHEA:19833]
